5-methoxycarbonylmethyl-2-thiouridine-tRNA biosynthesis in Spizella passerina

Class: tRNA modification. Proteins placed by automatic annotation (unreviewed entries).

Other members. Genes: Urm1 (SPIPAS_R03384, A0A852JI66), Elp4 (SPIPAS_R04332, A0A852K0V3)
